One subsystem of EMBL GEMs Streptomyces venezuelae ATCC 15439, a genome-scale metabolic model of Streptomyces venezuelae ATCC 15439: 107 reactions and 109 genes.
The model file names no subsystems; reactions are grouped by the subsystem or pathway that their identifiers have in BiGG, VMH, KEGG or MetaCyc, so a group may be only a fragment of its pathway.

1. 2  hydroxymethyl phenol transport inout via proton symport
   H+ [extracellular space] + 2 Hydroxymethyl phenol [extracellular space] <-> H+ [cytosol] + 2 Hydroxymethyl phenol [cytosol]

2. 2 Phosphoglycolate transport inout via proton symport
   H+ [extracellular space] + 2-Phosphoglycolate [extracellular space] <-> 2-Phosphoglycolate [cytosol] + H+ [cytosol]

3. 3  AMP transport inout via proton symport
   3'-AMP [extracellular space] + H+ [extracellular space] <-> H+ [cytosol] + 3'-AMP [cytosol]

4. 3  CMP transport in via proton symport
   3'-cmp [extracellular space] + H+ [extracellular space] <-> H+ [cytosol] + 3'-cmp [cytosol]

5. Guanosine 3  phsophate transport inout via proton symport
   3'-GMP [extracellular space] + H+ [extracellular space] <-> H+ [cytosol] + 3'-GMP [cytosol]

6. 3  UMP transport in via proton symport
   3'-UMP [extracellular space] + H+ [extracellular space] <-> H+ [cytosol] + 3'-UMP [cytosol]

7. 4-hydroxy-L-threonine transport
   4-Hydroxy-L-threonine [extracellular space] <-> 4-Hydroxy-L-threonine [periplasm]
   Genes: WP_055644601.1

8. 5 Methylthio D ribose transport inout via proton symport
   5-Methylthio-D-ribose [extracellular space] + H+ [extracellular space] <-> 5-Methylthio-D-ribose [cytosol] + H+ [cytosol]

9. L arabinitol transport via passive diffusion
   L Arabinitol [extracellular space] <-> L Arabinitol [cytosol]

10. ACYSBMNt
   Acetyl-cystine-bimane [cytosol] <-> Acetyl-cystine-bimane [extracellular space]

11. Adenosine transport in via proton symport
   Adenosine [extracellular space] + H+ [extracellular space] -> Adenosine [cytosol] + H+ [cytosol]
   Genes: WP_055639708.1

12. L-arabinose transport via ABC system, EC 3.6.3.17
   ATP [cytosol] + H2O [cytosol] + L-Arabinose [extracellular space] -> ADP [cytosol] + L-Arabinose [cytosol] + H+ [cytosol] + Phosphate [cytosol]
   Genes: WP_055641799.1 or (WP_055639782.1 and WP_055639783.1 and WP_055645804.1)

13. Arbutin transport via PEPPyr PTS
   Phosphoenolpyruvate [cytosol] + Arbutin [extracellular space] -> Arbutin 6-phosphate [cytosol] + Pyruvate [cytosol]

14. L asparagine reversible transport via proton symport
   L-Asparagine [extracellular space] + H+ [extracellular space] <-> L-Asparagine [cytosol] + H+ [cytosol]
   Genes: WP_055644419.1

15. Beta Alanine transport in via proton symport
   Beta-Alanine [extracellular space] + H+ [extracellular space] -> Beta-Alanine [cytosol] + H+ [cytosol]
   Genes: WP_055642101.1 or WP_055643452.1

16. BMNt
   Bimane [cytosol] <-> Bimane [extracellular space]

17. Butanesulfonate transport via ABC system
   ATP [cytosol] + H2O [cytosol] + Butanesulfonate [extracellular space] -> ADP [cytosol] + H+ [cytosol] + Phosphate [cytosol] + Butanesulfonate [cytosol]
   Genes: WP_055640176.1 and WP_055640179.1 and WP_055640804.1

18. Calcium efflux  via ABC system, EC 3.6.3, 3.6.3.8
   ATP [cytosol] + Calcium [cytosol] + H2O [cytosol] -> ADP [cytosol] + H+ [cytosol] + Phosphate [cytosol] + Calcium [extracellular space]
   Genes: WP_055640131.1

19. Cadmium transport out via ABC system, EC 3.6.3.46
   ATP [cytosol] + Cadmium [cytosol] + H2O [cytosol] -> ADP [cytosol] + H+ [cytosol] + Phosphate [cytosol] + Cadmium [extracellular space]
   Genes: WP_055643639.1

20. Choline transport via ABC system
   ATP [cytosol] + H2O [cytosol] + Choline [extracellular space] -> ADP [cytosol] + Choline [cytosol] + H+ [cytosol] + Phosphate [cytosol]
   Genes: WP_024761371.1 and WP_055639866.1 and WP_055642778.1 and WP_055645826.1

21. Choline sulfate transport in via ABC system
   ATP [cytosol] + H2O [cytosol] + Choline sulfate [extracellular space] -> ADP [cytosol] + H+ [cytosol] + Phosphate [cytosol] + Choline sulfate [cytosol]

22. Cytosine transport in via proton symport
   Cytosine [extracellular space] + H+ [extracellular space] -> Cytosine [cytosol] + H+ [cytosol]
   Genes: WP_055639708.1

23. D-alanine transport via proton symport
   D-Alanine [extracellular space] + H+ [extracellular space] <-> D-Alanine [cytosol] + H+ [cytosol]
   Genes: WP_055643246.1

24. Dihydroxyacetone transport via facilitated diffusion
   Dihydroxyacetone [extracellular space] <-> Dihydroxyacetone [cytosol]

25. Dipeptide transport via ABC system  cgly
   ATP [cytosol] + H2O [cytosol] + Cys-Gly [extracellular space] -> ADP [cytosol] + Cys-Gly [cytosol] + H+ [cytosol] + Phosphate [cytosol]
   Genes: WP_055641501.1 and WP_055641504.1 and WP_055641507.1 and WP_079037247.1

26. D-serine transport via proton symport
   H+ [extracellular space] + D-Serine [extracellular space] <-> H+ [cytosol] + D-Serine [cytosol]
   Genes: WP_055643246.1

27. 1-deoxy-d-xyluose transport
   1-deoxy-D-xylulose [extracellular space] <-> 1-deoxy-D-xylulose [periplasm]
   Genes: WP_055644601.1

28. Ethanolamine transport inout via proton symport
   Ethanolamine [extracellular space] + H+ [extracellular space] -> Ethanolamine [cytosol] + H+ [cytosol]
   Genes: WP_055644474.1

29. Ethanesulfonate transport via ABC system
   ATP [cytosol] + H2O [cytosol] + Ethanesulfonate [extracellular space] -> ADP [cytosol] + H+ [cytosol] + Phosphate [cytosol] + Ethanesulfonate [cytosol]
   Genes: WP_055640176.1 and WP_055640179.1 and WP_055640804.1

30. Iron (II) transport via ABC system
   ATP [cytosol] + H2O [cytosol] + Fe2+ [extracellular space] -> ADP [cytosol] + Fe2+ [cytosol] + H+ [cytosol] + Phosphate [cytosol]
   Genes: WP_055643484.1 or (WP_055645097.1 and WP_079037220.1) or (WP_055645562.1 and WP_055645563.1 and WP_055645564.1)

31. Iron (III) transport via ABC system, EC 3.6.3.30
   ATP [cytosol] + H2O [cytosol] + Fe3+ [extracellular space] -> ADP [cytosol] + Fe3+ [cytosol] + H+ [cytosol] + Phosphate [cytosol]
   Genes: (WP_055645097.1 and WP_079037220.1) or (WP_055642319.1 and WP_055643248.1 and WP_055643249.1)

32. Ferric iron uptake, plasma membrane
   Fe3+ [extracellular space] -> Fe3+ [cytosol]
   Genes: WP_055643898.1 and WP_055643899.1 and WP_055643900.1

33. D-fructose transport in via proton symport (periplasm)
   D-Fructose [periplasm] + H+ [periplasm] -> D-Fructose [cytosol] + H+ [cytosol]
   Genes: WP_055641129.1

34. Fumarate reversible transport via symport
   Fumarate [extracellular space] + H+ [extracellular space] <-> Fumarate [cytosol] + H+ [cytosol]
   Genes: WP_055641262.1

35. D-galactonate transport via proton symport, reversible
   D-Galactonate [extracellular space] + H+ [extracellular space] <-> D-Galactonate [cytosol] + H+ [cytosol]
   Genes: WP_055640735.1

36. Galactitol transport via PEP:Pyr PTS
   Phosphoenolpyruvate [cytosol] + Galactitol [extracellular space] -> Galactitol 1-phosphate [cytosol] + Pyruvate [cytosol]

37. D-galacturonate transport via proton symport, reversible
   D-Galacturonate [extracellular space] + H+ [extracellular space] <-> D-Galacturonate [cytosol] + H+ [cytosol]
   Genes: WP_055645325.1

38. D-glucose transport via PEP:Pyr PTS
   Phosphoenolpyruvate [cytosol] + D-Glucose [extracellular space] -> D-Glucose 6-phosphate [cytosol] + Pyruvate [cytosol]
   Genes: WP_055644656.1 or (WP_055643260.1 and WP_055644656.1)

39. D-glucuronate transport via proton symport, reversible
   D-Glucuronate [extracellular space] + H+ [extracellular space] <-> D-Glucuronate [cytosol] + H+ [cytosol]
   Genes: WP_055645325.1

40. L-glutamine transport via ABC system, EC 3.6.3.21
   ATP [cytosol] + H2O [cytosol] + L-Glutamine [extracellular space] -> ADP [cytosol] + L-Glutamine [cytosol] + H+ [cytosol] + Phosphate [cytosol]
   Genes: WP_055640618.1 and WP_055640619.1 and WP_055641000.1 and WP_055641001.1

41. L-glutamate transport via ABC system, EC 3.6.3.21
   ATP [cytosol] + H2O [cytosol] + L-Glutamate [extracellular space] -> ADP [cytosol] + L-Glutamate [cytosol] + H+ [cytosol] + Phosphate [cytosol]
   Genes: WP_055644347.1 and WP_099054462.1

42. L glutamate transport via proton symport  reversible
   L-Glutamate [extracellular space] + H+ [extracellular space] <-> L-Glutamate [cytosol] + H+ [cytosol]
   Genes: WP_055642895.1

43. Glucan transport via ATP transporter
   ATP [cytosol] + H2O [cytosol] + Beta-1,3/1,4-glucan (Barley, n=6, Glc beta1->3,4 Glc) [extracellular space] -> ADP [cytosol] + H+ [cytosol] + Phosphate [cytosol] + Beta-1,3/1,4-glucan (Barley, n=6, Glc beta1->3,4 Glc) [cytosol]

44. Glucan transport via ATP transporter
   ATP [cytosol] + H2O [cytosol] + Beta-1,3/1,4-glucan (Barley, n=4, Glc beta1->3,4 Glc) [extracellular space] -> ADP [cytosol] + H+ [cytosol] + Phosphate [cytosol] + Beta-1,3/1,4-glucan (Barley, n=4, Glc beta1->3,4 Glc) [cytosol]

45. Na+/glutamate symport
   L-Glutamate [extracellular space] + Sodium [extracellular space] -> L-Glutamate [cytosol] + Sodium [cytosol]
   Genes: WP_055642895.1

46. Glycine betaine transport via ABC system
   ATP [cytosol] + H2O [cytosol] + Glycine betaine [extracellular space] -> ADP [cytosol] + Glycine betaine [cytosol] + H+ [cytosol] + Phosphate [cytosol]
   Genes: WP_024761371.1 and WP_055639866.1 and WP_055642778.1 and WP_055645826.1

47. Glycine betaine transport via proton symport, reversible
   Glycine betaine [extracellular space] + H+ [extracellular space] <-> Glycine betaine [cytosol] + H+ [cytosol]
   Genes: WP_055640590.1 or WP_055645808.1

48. Sn-Glycerol 3-phosphate transport via ABC system, EC 3.6.3.20
   ATP [cytosol] + H2O [cytosol] + Glycerol 3-phosphate [extracellular space] -> ADP [cytosol] + Glycerol 3-phosphate [cytosol] + H+ [cytosol] + Phosphate [cytosol]
   Genes: WP_055640293.1 and WP_055645515.1 and WP_055645958.1

49. Glycerol transport via uniport (facilitated diffusion)
   Glycerol [extracellular space] -> Glycerol [cytosol]
   Genes: WP_055644437.1

50. Hexanesulfonate transport via ABC system
   ATP [cytosol] + H2O [cytosol] + Hexanesulfonate [extracellular space] -> ADP [cytosol] + H+ [cytosol] + Phosphate [cytosol] + Hexanesulfonate [cytosol]
   Genes: WP_055640176.1 and WP_055640179.1 and WP_055640804.1

51. Mercury transport
   Hg2+ [extracellular space] <-> Hg2+ [cytosol]
   Genes: WP_055643684.1

52. L histidine reversible transport via proton symport
   H+ [extracellular space] + L-Histidine [extracellular space] <-> H+ [cytosol] + L-Histidine [cytosol]
   Genes: WP_055643621.1

53. Hydroquinone transport inout via proton symport
   H+ [extracellular space] + Hydroquinone [extracellular space] <-> H+ [cytosol] + Hydroquinone [cytosol]

54. Inosine transport in via proton symport
   H+ [extracellular space] + Inosine [extracellular space] -> H+ [cytosol] + Inosine [cytosol]
   Genes: WP_055639708.1

55. Isethionate transport via ABC system
   ATP [cytosol] + H2O [cytosol] + Isethionate [extracellular space] -> ADP [cytosol] + H+ [cytosol] + Phosphate [cytosol] + Isethionate [cytosol]
   Genes: WP_055640176.1 and WP_055640179.1 and WP_055640804.1

56. Lactose transport via ABC system (import)
   ATP [cytosol] + H2O [cytosol] + Lactose [extracellular space] -> ADP [cytosol] + H+ [cytosol] + Lactose [cytosol] + Phosphate [cytosol]
   Genes: WP_055640308.1 and WP_055640309.1 and WP_099054477.1

57. Cysteate transport via ABC system
   ATP [cytosol] + H2O [cytosol] + L-Cysteate [extracellular space] -> ADP [cytosol] + H+ [cytosol] + Phosphate [cytosol] + L-Cysteate [cytosol]
   Genes: WP_055640176.1 and WP_055640179.1 and WP_055640804.1

58. L LACt3
   L-Lactate [cytosol] + H+ [extracellular space] -> H+ [cytosol] + L-Lactate [extracellular space]
   Genes: WP_079037761.1

59. Laminoribiose transport via ABC-transporter
   ATP [cytosol] + H2O [cytosol] + Laminaribiose [extracellular space] -> ADP [cytosol] + H+ [cytosol] + Phosphate [cytosol] + Laminaribiose [cytosol]

60. L lysine transport out via proton antiport reversible
   L-Lysine [cytosol] + H+ [extracellular space] -> H+ [cytosol] + L-Lysine [extracellular space]
   Genes: WP_055641717.1

61. L malate reversible transport via proton symport
   H+ [extracellular space] + L-Malate [extracellular space] <-> H+ [cytosol] + L-Malate [cytosol]
   Genes: WP_055641262.1

62. Maltose transport via ABC system, EC 3.6.3.19
   ATP [cytosol] + H2O [cytosol] + Maltose [extracellular space] -> ADP [cytosol] + H+ [cytosol] + Maltose [cytosol] + Phosphate [cytosol]
   Genes: WP_055645255.1 and WP_055645381.1 and WP_055645894.1

63. MALTHPabc
   ATP [cytosol] + H2O [cytosol] + Maltoheptaose [extracellular space] -> ADP [cytosol] + H+ [cytosol] + Maltoheptaose [cytosol] + Phosphate [cytosol]

64. L-methionine transport via ABC system
   ATP [cytosol] + H2O [cytosol] + L-Methionine [extracellular space] -> ADP [cytosol] + H+ [cytosol] + L-Methionine [cytosol] + Phosphate [cytosol]
   Genes: WP_055644513.1 and WP_055644514.1 and WP_055644515.1

65. Magnesium transport in/out via permease (no H+)
   Magnesium [extracellular space] -> Magnesium [cytosol]
   Genes: WP_055641471.1 or WP_055646480.1

66. Manganese transport in via proton symport
   H+ [extracellular space] + Mn2+ [extracellular space] -> H+ [cytosol] + Mn2+ [cytosol]

67. Methanesulfonate transport via ABC system
   ATP [cytosol] + H2O [cytosol] + Methanesulfonate [extracellular space] -> ADP [cytosol] + H+ [cytosol] + Methanesulfonate [cytosol] + Phosphate [cytosol]
   Genes: WP_055640176.1 and WP_055640179.1 and WP_055640804.1

68. Sodium proton antiporter (H:NA is 2)
   Sodium [cytosol] + 2 H+ [extracellular space] -> 2 H+ [cytosol] + Sodium [extracellular space]
   Genes: WP_055642700.1

69. Nickel transport via ABC system, EC 3.6.3.24
   ATP [cytosol] + H2O [cytosol] + Nickel [extracellular space] -> ADP [cytosol] + H+ [cytosol] + Nickel [cytosol] + Phosphate [cytosol]

70. O-antigen unit (O5) translocase
   H+ [periplasm] + Undecaprenyl diphosphate galactose-rhamnose-mannose-abequose-acetyl [cytosol] -> H+ [cytosol] + Undecaprenyl diphosphate galactose-rhamnose-mannose-abequose-acetyl [periplasm]

71. O-antigen unit (O5) translocase
   Undecaprenyl diphosphate galactose-rhamnose-mannose-abequose-acetyl [periplasm] -> Undecaprenyl diphosphate galactose-rhamnose-mannose-abequose-acetyl [extracellular space]

72. Pdima translocase
   Phthiocerol dimycocerosate A (Mtb) [cytosol] -> Phthiocerol dimycocerosate A (Mtb) [extracellular space]

73. Phosphate transport via ABC system, EC 3.6.3.27
   ATP [cytosol] + H2O [cytosol] + Phosphate [extracellular space] -> ADP [cytosol] + H+ [cytosol] + 2 Phosphate [cytosol]
   Genes: WP_055642260.1 or WP_079037778.1

74. L-proline transport via ABC system
   ATP [cytosol] + H2O [cytosol] + L-Proline [extracellular space] -> ADP [cytosol] + H+ [cytosol] + Phosphate [cytosol] + L-Proline [cytosol]
   Genes: WP_024761371.1 and WP_055639866.1 and WP_055642778.1 and WP_055645826.1

75. Putrescine transport via ABC system, EC 3.6.3.31
   ATP [cytosol] + H2O [cytosol] + Putrescine [extracellular space] -> ADP [cytosol] + H+ [cytosol] + Phosphate [cytosol] + Putrescine [cytosol]
   Genes: WP_055641080.1 and WP_055641081.1 and WP_055641082.1 and WP_055641083.1

76. Agmatine/putrescine antiporter (periplasm)
   Putrescine [cytosol] + Agmatine [periplasm] <-> Agmatine [cytosol] + Putrescine [periplasm]

77. Raffinose transport in via proton symport
   H+ [extracellular space] + Raffinose [extracellular space] -> H+ [cytosol] + Raffinose [cytosol]

78. D-ribose transport via ABC system, EC 3.6.3.17
   ATP [cytosol] + H2O [cytosol] + D-Ribose [extracellular space] -> ADP [cytosol] + H+ [cytosol] + Phosphate [cytosol] + D-Ribose [cytosol]
   Genes: WP_055645241.1 and WP_055645242.1 and WP_055645243.1 and WP_055645244.1

79. L serine reversible transport via proton symport
   H+ [extracellular space] + L-Serine [extracellular space] <-> H+ [cytosol] + L-Serine [cytosol]
   Genes: WP_055643246.1

80. SKMt2
   H+ [extracellular space] + Shikimate [extracellular space] <-> H+ [cytosol] + Shikimate [cytosol]
   Genes: WP_055644162.1

81. Sulfate transport in via proton symport
   H+ [extracellular space] + Sulfate [extracellular space] -> H+ [cytosol] + Sulfate [cytosol]
   Genes: WP_079037867.1 or WP_099054419.1

82. Spermidine transport via ABC system, EC 3.6.3.31
   ATP [cytosol] + H2O [cytosol] + Spermidine [extracellular space] -> ADP [cytosol] + H+ [cytosol] + Phosphate [cytosol] + Spermidine [cytosol]
   Genes: WP_055641080.1 and WP_055641081.1 and WP_055641082.1 and WP_055641083.1

83. Sulfur diffusion
   Sulfur [extracellular space] <-> Sulfur [cytosol]
   Genes: none (spontaneous)

84. Sulfoacetate transport via ABC system
   ATP [cytosol] + H2O [cytosol] + Sulfoacetate [extracellular space] -> ADP [cytosol] + H+ [cytosol] + Phosphate [cytosol] + Sulfoacetate [cytosol]
   Genes: WP_055640176.1 and WP_055640179.1 and WP_055640804.1

85. Sulfate transport via ABC system, EC 3.6.3.25
   ATP [cytosol] + H2O [cytosol] + Sulfate [extracellular space] -> ADP [cytosol] + H+ [cytosol] + Phosphate [cytosol] + Sulfate [cytosol]
   Genes: WP_055640170.1

86. Taurine transport via ABC system, EC 3.6.3.36
   ATP [cytosol] + H2O [cytosol] + Taurine [extracellular space] -> ADP [cytosol] + H+ [cytosol] + Phosphate [cytosol] + Taurine [cytosol]
   Genes: WP_055640176.1 and WP_055640179.1 and WP_055640804.1

87. L threonine reversible transport via proton symport
   H+ [extracellular space] + L-Threonine [extracellular space] <-> H+ [cytosol] + L-Threonine [cytosol]
   Genes: WP_055642768.1

88. Thiosulfate transport via ABC system, EC 3.6.3.25
   ATP [cytosol] + H2O [cytosol] + Thiosulfate [extracellular space] -> ADP [cytosol] + H+ [cytosol] + Phosphate [cytosol] + Thiosulfate [cytosol]
   Genes: WP_055640170.1

89. Uracil transport in via proton symport
   H+ [extracellular space] + Uracil [extracellular space] -> H+ [cytosol] + Uracil [cytosol]
   Genes: WP_055644599.1

90. Urate permease
   H+ [extracellular space] + Urate [extracellular space] <-> H+ [cytosol] + Urate [cytosol]
   Genes: WP_055640661.1 or WP_099054472.1

91. Xanthine transport in via proton symport
   H+ [extracellular space] + Xanthine [extracellular space] -> H+ [cytosol] + Xanthine [cytosol]
   Genes: WP_099054472.1

92. Xylotriose ABC transport
   ATP [cytosol] + H2O [cytosol] + Xylotriose [extracellular space] -> ADP [cytosol] + H+ [cytosol] + Phosphate [cytosol] + Xylotriose [cytosol]

93. D-xylose transport via ABC system
   ATP [cytosol] + H2O [cytosol] + D-Xylose [extracellular space] -> ADP [cytosol] + H+ [cytosol] + Phosphate [cytosol] + D-Xylose [cytosol]
   Genes: (WP_055640520.1 and WP_055640635.1 and WP_055645940.1) or (WP_055645245.1 and WP_055645246.1 and WP_055646534.1)

94. Oligo-xylan ABC transport
   ATP [cytosol] + H2O [cytosol] + Xylan (4 backbone units, 1 glcur side chain) [extracellular space] -> ADP [cytosol] + H+ [cytosol] + Phosphate [cytosol] + Xylan (4 backbone units, 1 glcur side chain) [cytosol]

95. Xylobiose ABC transport
   ATP [cytosol] + H2O [cytosol] + Xylobiose [extracellular space] -> ADP [cytosol] + H+ [cytosol] + Phosphate [cytosol] + Xylobiose [cytosol]

96. Cadminum transport out via antiport
   Cadmium [cytosol] + H+ [extracellular space] + Potassium [extracellular space] -> H+ [cytosol] + Potassium [cytosol] + Cadmium [extracellular space]
   Genes: WP_055640451.1

97. NAKtr
   Potassium [cytosol] + Sodium [extracellular space] -> Sodium [cytosol] + Potassium [extracellular space]
   Genes: WP_055640910.1

98. Potassium ABC transporter, EC 3.6.3.12
   ATP [cytosol] + H2O [cytosol] + Potassium [extracellular space] -> ADP [cytosol] + H+ [cytosol] + Potassium [cytosol] + Phosphate [cytosol]
   Genes: WP_055640718.1 and WP_055640719.1 and WP_055640720.1

99. Potassium transport via uniport (facilitated diffusion)
   Potassium [extracellular space] -> Potassium [cytosol]
   Genes: WP_055643765.1

100. Zinc transport out via antiport
   Zinc [cytosol] + H+ [extracellular space] + Potassium [extracellular space] -> H+ [cytosol] + Potassium [cytosol] + Zinc [extracellular space]
   Genes: WP_055640451.1

101. Citrate transport in via Zn complex
   Citrate [extracellular space] + H+ [extracellular space] + Zinc [extracellular space] -> Citrate [cytosol] + H+ [cytosol] + Zinc [cytosol]

102. Cobalt transport via ABC system
   ATP [cytosol] + H2O [cytosol] + Co2+ [extracellular space] -> ADP [cytosol] + Co2+ [cytosol] + H+ [cytosol] + Phosphate [cytosol]
   Genes: WP_055645040.1 and WP_055645041.1 and WP_055646508.1

103. Cobalt (Co+2) transport via diffusion (extracellular to cytoplasm)
   Co2+ [cytosol] <-> Co2+ [extracellular space]
   Genes: WP_055646480.1

104. Copper transport via ABC system, EC 3.6.3.4
   ATP [cytosol] + H2O [cytosol] + Cu2+ [extracellular space] -> ADP [cytosol] + Cu2+ [cytosol] + H+ [cytosol] + Phosphate [cytosol]
   Genes: WP_055643685.1

105. Copper export via ATPase, EC 3.6.3.4
   ATP [cytosol] + Cu2+ [cytosol] + H2O [cytosol] -> ADP [cytosol] + H+ [cytosol] + Phosphate [cytosol] + Cu2+ [extracellular space]
   Genes: WP_055640148.1 or WP_055642392.1 or WP_055643685.1

106. Nitrite transport in via proton symport, reversible
   H+ [extracellular space] + Nitrite [extracellular space] <-> H+ [cytosol] + Nitrite [cytosol]
   Genes: WP_055646236.1

107. Nitrate transport in via nitrite antiport
   Nitrite [cytosol] + Nitrate [extracellular space] -> Nitrate [cytosol] + Nitrite [extracellular space]
   Genes: WP_055643725.1 or WP_055646236.1

Subsystem: Transport